Organism: Homo sapiens
Evidence: text mining, prediction, high-throughput screens or automatic expansion of pathway diagrams; not curated as such by hand

Text-mined or predicted regulation:
1. SP1 (Transcription factor Sp1) induces transcription of [this gene product] [ExTRI, RegNetwork, TRED, DoRothEA confidence D; PMID 1356762, 24382322, 9651398]
2. DNMT1 (DNA (cytosine-5)-methyltransferase 1) induces transcription of [this gene product] [ExTRI; PMID 15820101, 17682057]
3. KLF9 (Krueppel-like factor 9) represses transcription of [this gene product] [ExTRI, GEREDB; PMID 12036432, 1356762]
4. NFIA (Nuclear factor 1 A-type) induces transcription of [this gene product] [ExTRI; PMID 11093759, 11239493]
5. NR1H3 (Oxysterols receptor LXR-alpha) induces transcription of [this gene product] [ExTRI; PMID 21646728, 23041609]
6. AHRR (Aryl hydrocarbon receptor repressor) induces transcription of [this gene product] [ExTRI; PMID 22951721]
7. ARNT2 (Aryl hydrocarbon receptor nuclear translocator 2) induces transcription of [this gene product] [ExTRI; PMID 17023418]
8. CEBPB (CCAAT/enhancer-binding protein beta) represses transcription of [this gene product] [ExTRI, GEREDB; PMID 12941938]
9. ESR2 (Estrogen receptor beta) induces transcription of [this gene product] [ExTRI; PMID 19470599]
10. FOSB+JUN complex induces transcription of [this gene product] [ExTRI; PMID 18078826]
11. FOSB+JUNB complex induces transcription of [this gene product] [ExTRI; PMID 18078826]
12. FOSB+JUND complex induces transcription of [this gene product] [ExTRI; PMID 18078826]
13. FOSL1+JUN complex induces transcription of [this gene product] [ExTRI; PMID 18078826]
14. FOSL1+JUNB complex induces transcription of [this gene product] [ExTRI; PMID 18078826]
15. FOSL1+JUND complex induces transcription of [this gene product] [ExTRI; PMID 18078826]
16. FOSL2+JUN complex induces transcription of [this gene product] [ExTRI; PMID 18078826]
17. FOSL2+JUNB complex induces transcription of [this gene product] [ExTRI; PMID 18078826]
18. FOSL2+JUND complex induces transcription of [this gene product] [ExTRI; PMID 18078826]
19. FOS+JUN complex induces transcription of [this gene product] [ExTRI; PMID 18078826]
20. FOS+JUNB complex induces transcription of [this gene product] [ExTRI; PMID 18078826]
21. FOS+JUND complex induces transcription of [this gene product] [ExTRI; PMID 18078826]
22. HOXD13 (Homeobox protein Hox-D13) induces transcription of [this gene product] [ExTRI; PMID 16601081]
23. JUN complex induces transcription of [this gene product] [ExTRI; PMID 18078826]
24. JUNB complex induces transcription of [this gene product] [ExTRI; PMID 18078826]
25. JUNB+JUND complex induces transcription of [this gene product] [ExTRI; PMID 18078826]
26. JUND complex induces transcription of [this gene product] [ExTRI; PMID 18078826]
27. JUN+JUNB complex induces transcription of [this gene product] [ExTRI; PMID 18078826]
28. JUN+JUND complex induces transcription of [this gene product] [ExTRI; PMID 18078826]
29. NCOA3 (Nuclear receptor coactivator 3) induces transcription of [this gene product] [ExTRI; PMID 14729673]
30. NCOR2 (Nuclear receptor corepressor 2) induces transcription of [this gene product] [ExTRI; PMID 12139968]
31. NR1I3 (Nuclear receptor subfamily 1 group I member 3) induces transcription of [this gene product] [ExTRI; PMID 19682433]
32. NR2F1 (COUP transcription factor 1) represses transcription of [this gene product] [ExTRI, GEREDB; PMID 10620335]
33. PGR (Progesterone receptor) induces transcription of [this gene product] [GEREDB; PMID 15050408]
34. TP53 (Cellular tumor antigen p53) induces transcription of [this gene product] [GEREDB; PMID 8389669]
35. Transcription factors without a cited paper, each regulates transcription of [this gene product]: AR, SP3 [RegNetwork, TRED, DoRothEA confidence D]; CEBPA, E2F1, GATA3, HNF4A, MITF, TFAP2C [PAZAR, DoRothEA confidence D]

Target: CYP1A1
Identifier: P04798
Protein name: Cytochrome P450 1A1